Organism: Ustilaginoidea virens. Proteins placed by automatic annotation (unreviewed entries).

Member: molybdopterin synthase (EC 2.8.1.12). Genes: cnxH (UV8b_02238, A0A1B5KWW2)
  2 [molybdopterin-synthase sulfur-carrier protein]-C-terminal-Gly-aminoethanethioate + cyclic pyranopterin phosphate + H2O = molybdopterin + 2 [molybdopterin-synthase sulfur-carrier protein]-C-terminal Gly-Gly + 2 H(+) [RHEA:26333]
Member: molybdopterin molybdotransferase (EC 2.10.1.1); molybdopterin adenylyltransferase (EC 2.7.7.75). Genes: UV8b_00891 (A0A8E5HK02)
  adenylyl-molybdopterin + molybdate = Mo-molybdopterin + AMP + H(+) [RHEA:35047]
  molybdopterin + ATP + H(+) = adenylyl-molybdopterin + diphosphate [RHEA:31331]
Member: molybdopterin-synthase adenylyltransferase (EC 2.7.7.80); molybdopterin synthase sulfurtransferase (EC 2.8.1.11). Genes: uba4 (UV8b_03614, A0A8E5HQ81)
  [molybdopterin-synthase sulfur-carrier protein]-C-terminal Gly-Gly + ATP + H(+) = [molybdopterin-synthase sulfur-carrier protein]-C-terminal Gly-Gly-AMP + diphosphate [RHEA:43616]
  [molybdopterin-synthase sulfur-carrier protein]-C-terminal Gly-Gly-AMP + S-sulfanyl-L-cysteinyl-[cysteine desulfurase] + AH2 = [molybdopterin-synthase sulfur-carrier protein]-C-terminal-Gly-aminoethanethioate + L-cysteinyl-[cysteine desulfurase] + A + AMP + 2 H(+) [RHEA:48612]
Member: cyclic pyranopterin monophosphate synthase (EC 4.6.1.17); GTP 3',8-cyclase (EC 4.1.99.22). Genes: UV8b_03891 (A0A8E5HQT0)
  (8S)-3',8-cyclo-7,8-dihydroguanosine 5'-triphosphate = cyclic pyranopterin phosphate + diphosphate [RHEA:49580]
  GTP + AH2 + S-adenosyl-L-methionine = (8S)-3',8-cyclo-7,8-dihydroguanosine 5'-triphosphate + 5'-deoxyadenosine + L-methionine + A + H(+) [RHEA:49576]

Pathway: molybdopterin biosynthesis (cofactor biosynthesis) in Ustilaginoidea virens.
